L-serine biosynthesis in Oecophyllibacter saccharovorans

Class: Amino-acid biosynthesis. Proteins placed by automatic annotation (unreviewed entries).

Sub-pathway: L-serine from 3-phospho-D-glycerate
Step 1 of 3: phosphoglycerate dehydrogenase (EC 1.1.1.95); 2-oxoglutarate reductase (EC 1.1.1.399). Genes: serA (E3202_00700, A0A506UQB9)
  (2R)-3-phosphoglycerate + NAD(+) = 3-phosphooxypyruvate + NADH + H(+) [RHEA:12641]
  (R)-2-hydroxyglutarate + NAD(+) = 2-oxoglutarate + NADH + H(+) [RHEA:49612]
Step 2 of 3: phosphoserine transaminase (EC 2.6.1.52). Genes: E3202_06420 (A0A506ULB9)
  O-phospho-L-serine + 2-oxoglutarate = 3-phosphooxypyruvate + L-glutamate [RHEA:14329]
Step 3 of 3: phosphoserine phosphatase (EC 3.1.3.3). Genes: serB (E3202_05460, A0A506UL09)
  O-phospho-L-serine + H2O = L-serine + phosphate [RHEA:21208]
  O-phospho-D-serine + H2O = D-serine + phosphate [RHEA:24873]
